MapMan bin: DNA damage response > base excision repair (BER) > DNA ligase (LIG1)
Species: Schrenkiella parvula
Database: MapMan bin assignment (PLAZA 5.0)
Identifier: 14.5.5
Parent bin: DNA damage response > base excision repair (BER)

Genes assigned to this bin (1):
- Sp1g06770
